Organism: Chloracidobacterium thermophilum B. Proteins placed by automatic annotation (unreviewed entries).

Sub-pathway: S-adenosyl-L-methionine from L-methionine
Step 1 of 1: methionine adenosyltransferase (EC 2.5.1.6). Genes: metK (Cabther_A0565, G2LEA3)
  L-methionine + ATP + H2O = S-adenosyl-L-methionine + phosphate + diphosphate [RHEA:21080]

Pathway: S-adenosyl-L-methionine biosynthesis (amino-acid biosynthesis) in Chloracidobacterium thermophilum B.
